# Cell cycle organisation > mitosis and meiosis > sister chromatid separation > cohesin regulator complex > component SMC3/TTN7

Organism: Physcomitrium patens
Source: MapMan bin assignment (PLAZA 5.0)

Genes assigned to this bin (1):
- LOC112276798 (structural maintenance of chromosomes protein 3)

Identifier: 13.3.4.1.2
Parent bin: Cell cycle organisation > mitosis and meiosis > sister chromatid separation > cohesin regulator complex
